Organism: Penicillium ucsense. Proteins placed by automatic annotation (unreviewed entries).

Sub-pathway: (S)-allantoin from urate
Step 1 of 3: factor independent urate hydroxylase (EC 1.7.3.3). Genes: PECM_001246 (A0A8J8WG83)
  urate + O2 + H2O = 5-hydroxyisourate + H2O2 [RHEA:21368]

Pathway: urate degradation (purine metabolism) in Penicillium ucsense.
